Phosphatidylethanolamine biosynthesis in Verticillium longisporum

Class: Phospholipid metabolism. Proteins placed by automatic annotation (unreviewed entries).

Sub-pathway: phosphatidylethanolamine from CDP-diacylglycerol
Step 1 of 2: CDP-diacylglycerol--serine O-phosphatidyltransferase (EC 2.7.8.8). Genes: BN1708_014384 (A0A0G4LVP4)
  a CDP-1,2-diacyl-sn-glycerol + L-serine = a 1,2-diacyl-sn-glycero-3-phospho-L-serine + CMP + H(+) [RHEA:16913]
Step 2 of 2: phosphatidylserine decarboxylase (EC 4.1.1.65). Genes: PSD2 (BN1708_011431, A0A0G4KZX8), PSD2 (BN1708_007365, A0A0G4MSV6)
  a 1,2-diacyl-sn-glycero-3-phospho-L-serine + H(+) = a 1,2-diacyl-sn-glycero-3-phosphoethanolamine + CO2 [RHEA:20828]

Not placed at a step:
Other members. Genes: BN1708_004291 (A0A0G4LYJ6), BN1708_004405 (A0A0G4M0Z9), BN1708_005328 (A0A0G4MA19), BN1708_008097 (A0A0G4N0N3)
